Tyrosine, Tryptophan, and Phenylalanine Metabolism in Deinococcus ficus DSM 19119
Subsystem of EMBL GEMs Deinococcus ficus DSM 19119, a genome-scale metabolic model of Deinococcus ficus DSM 19119. It holds 22 reactions and 22 genes.
The model file names no subsystems; reactions are grouped by the subsystem or pathway that their identifiers have in BiGG, VMH, KEGG or MetaCyc, so a group may be only a fragment of its pathway.

1. 3-deoxy-D-arabino-heptulosonate 7-phosphate synthetase, EC 2.5.1.54
   D-Erythrose 4-phosphate + H2O + Phosphoenolpyruvate => 2-Dehydro-3-deoxy-D-arabino-heptonate 7-phosphate + Phosphate  (cytosol)
   Genes: WP_027462043.1

2. 3-dehydroquinate synthase, EC 4.2.3.4
   2-Dehydro-3-deoxy-D-arabino-heptonate 7-phosphate => 3-Dehydroquinate + Phosphate  (cytosol)
   Genes: WP_043778053.1

3. 3-dehydroquinate dehydratase, irreversible, EC 4.2.1.10
   3-Dehydroquinate => 3-Dehydroshikimate + H2O  (cytosol)
   Genes: WP_022800746.1 or WP_022801444.1

4. Shikimate dehydrogenase, EC 1.1.1.282
   3-Dehydroshikimate + H+ + Nicotinamide adenine dinucleotide phosphate - reduced <=> Nicotinamide adenine dinucleotide phosphate + Shikimate  (cytosol)
   Genes: WP_043776753.1

5. Shikimate kinase, EC 2.7.1.71
   ATP + Shikimate => ADP + H+ + Shikimate 5-phosphate  (cytosol)
   Genes: WP_043778051.1

6. 3-phosphoshikimate 1-carboxyvinyltransferase, EC 2.5.1.19
   Phosphoenolpyruvate + Shikimate 5-phosphate <=> 5-O-(1-Carboxyvinyl)-3-phosphoshikimate + Phosphate  (cytosol)
   Genes: WP_027462100.1

7. Chorismate synthase, EC 4.2.3.5
   5-O-(1-Carboxyvinyl)-3-phosphoshikimate => Chorismate + Phosphate  (cytosol)
   Genes: WP_027463000.1

8. Anthranilate synthase, EC 4.1.3.27
   Chorismate + L-Glutamine => Anthranilate + L-Glutamate + H+ + Pyruvate  (cytosol)
   Genes: WP_027462278.1 or (WP_027461846.1 and WP_027461869.1)

9. Anthranilate phosphoribosyltransferase, EC 2.4.2.18
   Anthranilate + 5-Phospho-alpha-D-ribose 1-diphosphate => Diphosphate + N-(5-Phospho-D-ribosyl)anthranilate  (cytosol)
   Genes: WP_027461845.1

10. Phosphoribosylanthranilate isomerase (irreversible), EC 5.3.1.24
   N-(5-Phospho-D-ribosyl)anthranilate => 1-(2-Carboxyphenylamino)-1-deoxy-D-ribulose 5-phosphate  (cytosol)
   Genes: WP_027464208.1

11. Indole-3-glycerol-phosphate synthase, EC 4.1.1.48
   1-(2-Carboxyphenylamino)-1-deoxy-D-ribulose 5-phosphate + H+ => C'-(3-Indolyl)-glycerol 3-phosphate + CO2 + H2O  (cytosol)
   Genes: WP_027462516.1

12. Tryptophan synthase (indoleglycerol phosphate), EC 4.2.1.20
   C'-(3-Indolyl)-glycerol 3-phosphate + L-Serine => Glyceraldehyde 3-phosphate + H2O + L-Tryptophan  (cytosol)
   Genes: WP_043777663.1 or (WP_027462621.1 and WP_043777663.1)

13. Tryptophanase (L-tryptophan), EC 4.1.99.1
   H2O + L-Tryptophan <=> Indole + Ammonium + Pyruvate  (cytosol)
   Genes: WP_027463083.1

14. Tryptophan synthase (indole), EC 4.2.1.20
   Indole + L-Serine => H2O + L-Tryptophan  (cytosol)
   Genes: WP_043777663.1 or (WP_027462621.1 and WP_043777663.1)

15. Tryptophan synthase (indoleglycerol phosphate), EC 4.2.1.20
   C'-(3-Indolyl)-glycerol 3-phosphate => Glyceraldehyde 3-phosphate + Indole  (cytosol)
   Genes: WP_027462621.1 or (WP_027462621.1 and WP_043777663.1)

16. Phenylalanine transaminase, EC 2.6.1.9
   2-Oxoglutarate + L-Phenylalanine <=> L-Glutamate + Phenylpyruvate  (cytosol)
   Genes: WP_027461741.1 or WP_027461816.1 or WP_027463309.1

17. Tyrosine transaminase, EC 2.6.1.1, 2.6.1.5, 2.6.1.57
   2-Oxoglutarate + L-Tyrosine <=> 3-(4-Hydroxyphenyl)pyruvate + L-Glutamate  (cytosol)
   Genes: WP_027461741.1 or WP_027463309.1

18. Indolepyruvate ferredoxin oxidoreductase (hydroxyphenylpyvurate)
   3-(4-Hydroxyphenyl)pyruvate + Coenzyme A + Ferredoxin (oxidized form 4:2) <=> CO2 + H+ + 4 Hydroxyphenylacetyl CoA C29H42N7O18P3S + Ferredoxin (reduced form 4:2)  (cytosol)

19. Indolepyruvate ferredoxin oxidoreductase
   Coenzyme A + Indolepyruvate + Ferredoxin (oxidized form 4:2) <=> CO2 + H+ + Ferredoxin (reduced form 4:2) + S-2-(indol-3-yl)acetyl-CoA  (cytosol)

20. Chorismate mutase, EC 5.4.99.5
   Chorismate => Prephenate  (cytosol)
   Genes: WP_022801886.1 or WP_027462043.1

21. Prephenate dehydrogenase, EC 1.3.1.12
   Nicotinamide adenine dinucleotide + Prephenate => 3-(4-Hydroxyphenyl)pyruvate + CO2 + Nicotinamide adenine dinucleotide - reduced  (cytosol)
   Genes: WP_022802097.1

22. Prephenate dehydratase, EC 4.2.1.91
   H+ + Prephenate => CO2 + H2O + Phenylpyruvate  (cytosol)
   Genes: WP_022801886.1